Organism: Trabulsiella guamensis ATCC 49490. Proteins placed by automatic annotation (unreviewed entries).

Member: D-alanine--D-alanine ligase (EC 6.3.2.4). Genes: ddlB (GTGU_01647, A0A085ABU2), ddlA (GTGU_01390, A0A085AE28)
  2 D-alanine + ATP = D-alanyl-D-alanine + ADP + phosphate + H(+) [RHEA:11224]
Member: UDP-N-acetylmuramate dehydrogenase (EC 1.3.1.98). Genes: murB (GTGU_03743, A0A084ZT23)
  UDP-N-acetyl-alpha-D-muramate + NADP(+) = UDP-N-acetyl-3-O-(1-carboxyvinyl)-alpha-D-glucosamine + NADPH + H(+) [RHEA:12248]
Member: glutamate racemase (EC 5.1.1.3). Genes: murI (GTGU_03654, A0A084ZU52)
  L-glutamate = D-glutamate [RHEA:12813]
Member: UDP-N-acetylmuramoyl-L-alanine--D-glutamate ligase (EC 6.3.2.9). Genes: murD (GTGU_01651, A0A085ABU6)
  UDP-N-acetyl-alpha-D-muramoyl-L-alanine + D-glutamate + ATP = UDP-N-acetyl-alpha-D-muramoyl-L-alanyl-D-glutamate + ADP + phosphate + H(+) [RHEA:16429]
Member: UDP-N-acetylglucosamine 1-carboxyvinyltransferase (EC 2.5.1.7). Genes: murA (GTGU_03861, A0A084ZSB6)
  phosphoenolpyruvate + UDP-N-acetyl-alpha-D-glucosamine = UDP-N-acetyl-3-O-(1-carboxyvinyl)-alpha-D-glucosamine + phosphate [RHEA:18681]
Member: UDP-N-acetylmuramate--L-alanine ligase (EC 6.3.2.8). Genes: murC (GTGU_01648, A0A085ABU3)
  UDP-N-acetyl-alpha-D-muramate + L-alanine + ATP = UDP-N-acetyl-alpha-D-muramoyl-L-alanine + ADP + phosphate + H(+) [RHEA:23372]
Member: UDP-N-acetylmuramoyl-L-alanyl-D-glutamate--2,6-diaminopimelate ligase (EC 6.3.2.13). Genes: murE (GTGU_01654, A0A085ABU9)
  UDP-N-acetyl-alpha-D-muramoyl-L-alanyl-D-glutamate + meso-2,6-diaminopimelate + ATP = UDP-N-acetyl-alpha-D-muramoyl-L-alanyl-gamma-D-glutamyl-meso-2,6-diaminopimelate + ADP + phosphate + H(+) [RHEA:23676]
Member: peptidoglycan glycosyltransferase (EC 2.4.99.28). Genes: mtgA (GTGU_03843, A0A084ZS98), mrdB (GTGU_03359, A0A084ZZ46), mrcA (GTGU_03095, A0A085A3D7), pbpC (GTGU_02380, A0A085A8T7), mrcB (GTGU_01593, A0A085ABN8), ftsW (GTGU_01650, A0A085ABU5)
  [GlcNAc-(1->4)-Mur2Ac(oyl-L-Ala-gamma-D-Glu-L-Lys-D-Ala-D-Ala)](n)-di-trans,octa-cis-undecaprenyl diphosphate + beta-D-GlcNAc-(1->4)-Mur2Ac(oyl-L-Ala-gamma-D-Glu-L-Lys-D-Ala-D-Ala)-di-trans,octa-cis-undecaprenyl diphosphate = [GlcNAc-(1->4)-Mur2Ac(oyl-L-Ala-gamma-D-Glu-L-Lys-D-Ala-D-Ala)](n+1)-di-trans,octa-cis-undecaprenyl diphosphate + di-trans,octa-cis-undecaprenyl diphosphate + H(+) [RHEA:23708]
Member: UDP-N-acetylmuramoyl-tripeptide--D-alanyl-D-alanine ligase (EC 6.3.2.10). Genes: murF (GTGU_01653, A0A085ABU8)
  D-alanyl-D-alanine + UDP-N-acetyl-alpha-D-muramoyl-L-alanyl-gamma-D-glutamyl-meso-2,6-diaminopimelate + ATP = UDP-N-acetyl-alpha-D-muramoyl-L-alanyl-gamma-D-glutamyl-meso-2,6-diaminopimeloyl-D-alanyl-D-alanine + ADP + phosphate + H(+) [RHEA:28374]
Member: phospho-N-acetylmuramoyl-pentapeptide-transferase (EC 2.7.8.13). Genes: mraY (GTGU_01652, A0A085ABU7)
  UDP-N-acetyl-alpha-D-muramoyl-L-alanyl-gamma-D-glutamyl-meso-2,6-diaminopimeloyl-D-alanyl-D-alanine + di-trans,octa-cis-undecaprenyl phosphate = di-trans,octa-cis-undecaprenyl diphospho-N-acetyl-alpha-D-muramoyl-L-alanyl-D-glutamyl-meso-2,6-diaminopimeloyl-D-alanyl-D-alanine + UMP [RHEA:28386]
Member: undecaprenyldiphospho-muramoylpentapeptide beta-N-acetylglucosaminyltransferase (EC 2.4.1.227). Genes: murG (GTGU_01649, A0A085ABU4)
  di-trans,octa-cis-undecaprenyl diphospho-N-acetyl-alpha-D-muramoyl-L-alanyl-D-glutamyl-meso-2,6-diaminopimeloyl-D-alanyl-D-alanine + UDP-N-acetyl-alpha-D-glucosamine = di-trans,octa-cis-undecaprenyl diphospho-[N-acetyl-alpha-D-glucosaminyl-(1->4)]-N-acetyl-alpha-D-muramoyl-L-alanyl-D-glutamyl-meso-2,6-diaminopimeloyl-D-alanyl-D-alanine + UDP + H(+) [RHEA:31227]
Other members. Genes: dacD (GTGU_04555, A0A084ZLG0), ybiS (GTGU_03524, A0A084ZU62), dacC (GTGU_03549, A0A084ZU87), dacA (GTGU_03357, A0A084ZZ44), mrdA (GTGU_03360, A0A084ZZ47), ftsI (GTGU_01655, A0A085ABV0), GTGU_01526 (A0A085AD79), ycbB (GTGU_01060, A0A085AFX6), mviN (GTGU_00926, A0A085AGN7), ycfS (GTGU_00880, A0A085AH07), ynhG (GTGU_00443, A0A085AM33)

Pathway: peptidoglycan biosynthesis (cell wall biogenesis) in Trabulsiella guamensis ATCC 49490.
